Malonyl-CoA biosynthesis in Rodentibacter mrazii

Class: Lipid metabolism. Proteins placed by automatic annotation (unreviewed entries).

Sub-pathway: malonyl-CoA from acetyl-CoA
Step 1 of 1: biotin carboxylase (EC 6.3.4.14). Genes: BKK47_05570 (A0A1V3IGG1)
  N(6)-biotinyl-L-lysyl-[protein] + hydrogencarbonate + ATP = N(6)-carboxybiotinyl-L-lysyl-[protein] + ADP + phosphate + H(+) [RHEA:13501]
Step 1 of 1: acetyl-CoA carboxytransferase (EC 2.1.3.15). Genes: accD (BKK47_00560, A0A1V3IJX2), accA (BKK47_00740, A0A1V3IKN8)
  N(6)-carboxybiotinyl-L-lysyl-[protein] + acetyl-CoA = N(6)-biotinyl-L-lysyl-[protein] + malonyl-CoA [RHEA:54728]
